Organism: Denitrovibrio acetiphilus DSM 12809. Proteins placed by automatic annotation (unreviewed entries).

Sub-pathway: L-homoserine from L-aspartate
Step 1 of 3: aspartate kinase (EC 2.7.2.4). Genes: Dacet_1417 (D4H838)
  L-aspartate + ATP = 4-phospho-L-aspartate + ADP [RHEA:23776]
Step 2 of 3: aspartate-semialdehyde dehydrogenase (EC 1.2.1.11). Genes: asd (Dacet_1719, D4H0H0)
  L-aspartate 4-semialdehyde + phosphate + NADP(+) = 4-phospho-L-aspartate + NADPH + H(+) [RHEA:24284]
Step 3 of 3: homoserine dehydrogenase (EC 1.1.1.3). Genes: Dacet_1419 (D4H840)
  L-homoserine + NADP(+) = L-aspartate 4-semialdehyde + NADPH + H(+) [RHEA:15761]

Sub-pathway: L-methionine from L-homocysteine (MetE route)
Step 1 of 1: 5-methyltetrahydropteroyltriglutamate--homocysteine S-methyltransferase (EC 2.1.1.14). Genes: metE (Dacet_1634, D4H8Q1)
  5-methyltetrahydropteroyltri-L-glutamate + L-homocysteine = tetrahydropteroyltri-L-glutamate + L-methionine [RHEA:21196]

Sub-pathway: L-methionine from L-homocysteine (MetH route)
Step 1 of 1: methionine synthase (EC 2.1.1.13). Genes: Dacet_0864 (D4H5Z8)
  (6S)-5-methyl-5,6,7,8-tetrahydrofolate + L-homocysteine = (6S)-5,6,7,8-tetrahydrofolate + L-methionine [RHEA:11172]

Sub-pathway: O-acetyl-L-homoserine from L-homoserine
Step 1 of 1: homoserine O-acetyltransferase (EC 2.3.1.31). Genes: metXA (Dacet_2738, D4H5Q1)
  L-homoserine + acetyl-CoA = O-acetyl-L-homoserine + CoA [RHEA:13701]

Pathway: L-methionine biosynthesis via de novo pathway (amino-acid biosynthesis) in Denitrovibrio acetiphilus DSM 12809.
